Organism: Arabidopsis thaliana
Source: MapMan bin assignment (MapMan store resource 532)

Genes assigned to this bin (1):
- HTR12 (Histone superfamily protein)

MapMan bin: Cell division > cell cycle organisation > chromosome segregation > centromere assembly and maintenance > histone H3 variant (CENH3)
Identifier: 13.2.3.2.3
Parent bin: Cell division > cell cycle organisation > chromosome segregation > centromere assembly and maintenance
